# Protein modification > phosphorylation > TKL protein kinase superfamily > receptor-like protein kinase (RLCK-Os)

Organism: Trochodendron aralioides
Source: MapMan bin assignment (PLAZA 5.0)

Genes assigned to this bin (7):
- TAR047G0001
- TAR050G0003
- TAR054G0002
- TAR383G0101
- TAR626G0014
- TAR626G1178
- TAR641G0002

Identifier: 18.4.1.45
Parent bin: Protein modification > phosphorylation > TKL protein kinase superfamily
